Lysine degradation I

Organism: Citrullus lanatus
Source: Plant Reactome R-CLA-1119446; GO: L-lysine catabolic process (GO:0019477)

Inferred computationally, by protein orthology, from the curated rice pathway; names of forms and residue numbers follow that pathway's proteins.

Part of: Amino acid catabolism

Steps:

Step 1. Lysine decarboxylase
L-Lys => CO2 + cadaverine
Compartment: cytosol
Catalysed by: adenosinemethionine decarboxylase with lysine decarboxylase activity, lysine decarboxylase activity (EC 4.1.1.18)
Where:
  L-Lys = L-lysinium(1+)
  adenosinemethionine decarboxylase with lysine decarboxylase activity = any of Homologues of adenosinemethionine decarboxylase (LOC_Os04g42090), Homologues of adenosinemethionine decarboxylase (LOC_Os09g25625)
  Homologues of adenosinemethionine decarboxylase (LOC_Os04g42090) = any of Cla007101, Cla022875
  Homologues of adenosinemethionine decarboxylase (LOC_Os09g25625) = any of Cla007101, Cla022875

Genes (2): Cla007101, Cla022875